# ABC transporters - Aeromonas salmonicida subsp. salmonicida A449
KEGG pathway asa02010
Organism: Aeromonas salmonicida subsp. salmonicida A449 (Prokaryotes > Bacteria > other Gammaproteobacteria > Aeromonas)
Projected from a reference pathway through KEGG orthologs, so not all of it need apply to this organism.
Class: Environmental Information Processing > Membrane transport

The ATP-binding cassette (ABC) transporters form one of the largest known protein families, and are widespread in bacteria, archaea, and eukaryotes. They couple ATP hydrolysis to active transport of a wide variety of substrates such as ions, sugars, lipids, sterols, peptides, proteins, and drugs. The structure of a prokaryotic ABC transporter usually consists of three components; typically two integral membrane proteins each having six transmembrane segments, two peripheral proteins that bind and hydrolyze ATP, and a periplasmic (or lipoprotein) substrate-binding protein. Many of the genes for the three components form operons as in fact observed in many bacterial and archaeal genomes. On the other hand, in a typical eukaryotic ABC transporter, the membrane spanning protein and the ATP-binding protein are fused, forming a multi-domain protein with the membrane-spanning domain (MSD) and the nucleotide-binding domain (NBD).

## Interactions and regulation (reference wiring, genes placed by orthology)
  Sulfate/Thiosulfate is linked to the complex of cysA + cysW + cysU (relation type not given).
  Orthophosphate is linked to the complex of pstB + pstA + pstC + ASA_1242 [pstS] (relation type not given).
  Tungstate is linked to the complex of modC + modB + modA (relation type not given).
  Orthophosphoric monoester is linked to the complex of phnC + phnE + phnD (relation type not given).
  Lipopolysaccharide is linked to the complex of abcA + ASA_1426 [wzm] (relation type not given).
  L-Arginine is linked to the complex of artP + artQ + artM + artI (relation type not given).
  Thiamine is linked to the complex of thiQ + thiP + thiB (relation type not given).
  Fe3+ is linked to the complex of fbpC + fbpB + fbpA (relation type not given).
  Molybdate is linked to the complex of modC + modB + modA (relation type not given).
  Lipoprotein is linked to the complex of lolD + lolE (relation type not given).
  Putrescine is linked to the complex of potI + potG + potF1/potF2 + potH (relation type not given).
  L-Arginine/L-Ornithine is linked to the complex of hisP + hisQ + hisM + hisJ/ASA_2403 [aotJ] (relation type not given).
  S-Methyl-L-cysteine is linked to the complex of ASA_4386 [yxeO] + ASA_4387 [yxeN] + ASA_4388 [yxeM] (relation type not given).
  Lipopolysaccharide is linked to the complex of ASA_0314 [lptB] + ASA_3825 [lptG] + ASA_3824 [lptF] (relation type not given).
  Heme is linked to the complex of ccmA + ccmB + ccmC (relation type not given).
  Maltose/Maltodextrin is linked to the complex of malK + malG + malF + malE (relation type not given).
  Betaine/Choline/L-Proline is linked to the complex of proV + proW + proX (relation type not given).
  Galactose oligosaccharide/Cyclomaltodextrin/Maltodextrin is linked to the complex of malK + malG + malF + malE (relation type not given).
  L-Valine/L-Leucine/L-Isoleucine is linked to the complex of livF + livG + livM + livH + livK (relation type not given).
  Mannitol/D-Sorbitol is linked to malK (relation type not given).
  D-Methionine is linked to the complex of metN + metI + nlpA/metQ (relation type not given).
  Oligopeptide is linked to the complex of oppF + oppD + oppC + oppB + oppA/mppA/ASA_1482 [oppA] (relation type not given).
  alpha,alpha-Trehalose/Maltose is linked to malK (relation type not given).
  Phospholipid is linked to the complex of ASA_0309 [mlaF] + ASA_0308 [mlaE] + ASA_0306 [mlaC] + ASA_0307 [mlaD] + ASA_0305 [mlaB] (relation type not given).
  Vitamin B12 is linked to the complex of btuD + btuC + btuF (relation type not given).
  Coelichelin/Fe-enterobactin is linked to the complex of ASA_1845 [fagD] + ASA_1849 [fepD] + ASA_1847 [fepC] + ASA_1848 [fepG] (relation type not given).
  Fe(III)hydroxamate is linked to the complex of fhuD + fhuE + fhuC (relation type not given).
  D-Glucose/D-Mannose is linked to ASA_4254 [gtsA] (relation type not given).
  Adenosine/Inosine/Uridine is linked to the complex of ASA_4178 [nupC] + ASA_4176 [nupA] + ASA_4177 [nupB] (relation type not given).
  Zinc cation is linked to the complex of znuC + znuB + znuA (relation type not given).
  L-Arabinose is linked to the complex of araG + araH + araF (relation type not given).
  Methyl beta-D-galactoside is linked to the complex of mglA + mglC + mglB (relation type not given).
  AI-2/D-Ribose/D-Xylose is linked to the complex of rbsC + rbsB (relation type not given).
  D-Galactofuranose is linked to the complex of ASA_2140 [ytfQ] + ASA_2139 [ytfR] + ASA_2137 [ytfT]/ASA_2138 [ytfT] (relation type not given).

## Genes
  cysP (ASA_0593): ABC-type sulfate transport system, periplasmic component [K23163]
  cysU (ASA_0595): ABC-type sulfate transporter, permease component [K02046]
  cysW (ASA_0596): ABC-type sulfate transporter, permease component [K02047]
  cysA (ASA_0597): ABC-type sulfate transporter, ATPase component [K02045; EC 7.3.2.3]
  modA (ASA_3086): ABC-type molybdate transporter, periplasmic-binding protein [K05772]
  modB (ASA_3087): ABC-type molybdate transporter, permease protein [K05773]
  modC (ASA_3088): ABC-type molybdate transporter, ATP-binding protein [K06857; EC 7.3.2.6]
  modA (ASA_2762): ABC-type molybdate transporter, periplasmic binding protein [K02020]
  modB (ASA_2761): ABC-type molybdate transporter, permease component [K02018]
  modC (ASA_2760): ABC-type molybdate transporter, ATP-binding protein [K02017; EC 7.3.2.5]
  fbpA (ASA_0650): ABC-type iron(III) transporter, periplasmic component [K02012]
  fbpB (ASA_0651): ABC-type iron(III) transporter, permease protein [K02011]
  fbpC (ASA_0652): ABC-type iron(III) transporter, ATP-binding protein [K02010; EC 7.2.2.7]
  thiB (ASA_3415): ABC-type thiamine transporter, periplasmic binding protein [K02064]
  thiP (ASA_3416): ABC-type thiamine transporter, permease protein [K02063]
  thiQ (ASA_3417): ABC-type thiamine transporter, ATP binding protein [K02062; EC 7.6.2.15]
  potF1 (ASA_0174): ABC-type putrescine transporter, periplasmic binding protein [K11073]
  potF2 (ASA_0175): ABC-type putrescine transporter, periplasmic binding protein [K11073]
  potI (ASA_0178): ABC-type putrescine transporter, permease protein [K11074]
  potH (ASA_0177): ABC-type putrescine transporter, permease protein [K11075]
  potG (ASA_0176): ABC-type putrescine transporter, ATP-binding protein [K11076; EC 7.6.2.16]
  proX (ASA_0935): glycine betaine/L-proline transport system, periplasmic binding protein [K02002]
  proW (ASA_0934): glycine betaine/L-proline transport system permease protein [K02001]
  proV (ASA_0933): glycine betaine/L-proline transport system, ATPase component [K02000; EC 7.6.2.9]
  malE (ASA_2691): ABC-type maltose transporter, periplasmic binding protein [K10108]
  malF (ASA_2690): ABC-type maltose transporter, permease protein [K10109]
  malG (ASA_2689): ABC-type maltose transporter, permease component [K10110]
  malK (ASA_2688): ABC-type maltose transporter, ATP-binding protein [K10111; EC 7.5.2.-]
  malE (ASA_2382): ABC-type maltose/maltodextrin transporter, periplasmic binding protein [K15770]
  malF (ASA_2381): ABC-type maltose/maltodextrin transporter, permease protein [K15771]
  malG (ASA_2380): ABC-type maltose/maltodextrin transporter, permease protein [K15772]
  ASA_0306: toluene tolerance protein Ttg2D [K07323]
  ASA_0307: toluene tolerance protein TTG2C [K02067]
  ASA_0308: ABC-type transporter, permease subunit [K02066]
  ASA_0305: conserved hypothetical protein [K07122]
  ASA_0309: ABC-type transporter, ATP-binding protein [K02065]
  ASA_4177: ABC-type sugar transporter, permease component [K23535]
  ASA_4178: ABC-type sugar transporter, permease component [K23536]
  ASA_4176: ABC-type sugar transporter, ATP binding protein [K23537]
  ASA_4254: ABC-type sugar transporter, periplasmic component [K17315]
  rbsB (ASA_1968): ABC-type ribose transporter, periplasmic binding protein [K10439]
  rbsC (ASA_1969): ABC-type ribose transporter, permease protein [K10440]
  rbsD (ASA_1971): ABC-type ribose transporter protein [K06726; EC 5.4.99.62]
  araF (ASA_2396): ABC-type arabinose transporter, periplasmic binding protein [K10537]
  araH (ASA_2394): ABC-type arabinose transporter, permease protein [K10538]
  araG (ASA_2395): ABC-type arabinose transporter, ATP-binding protein [K10539; EC 7.5.2.12]
  ASA_2140: ABC-type sugar transporter, periplasmic binding protein [K23508]
  ASA_2137: ABC-type sugar transporter, permease protein [K23509]
  ASA_2138: ABC-type sugar transporter, permease protein [K23509]
  ASA_2139: ABC-type sugar transporter, ATP-binding protein [K10820; EC 7.5.2.9]
  mglB (ASA_0214): ABC-type galactose transporter, periplasmic binding protein [K10540]
  mglC (ASA_0216): ABC-type galactoside transporter, permease subunit MglC [K10541]
  mglA (ASA_0215): ABC-type galactoside transporter, ATP-binding protein [K10542; EC 7.5.2.11]
  ASA_1242: phosphate-binding protein [K02040]
  pstC (ASA_1519): ABC-type phosphate transporter, permease component [K02037]
  pstA (ASA_1520): ABC-type phosphate transporter, permease component [K02038]
  pstB (ASA_1521): ABC-type phosphate transporter, ATP-binding protein [K02036; EC 7.3.2.1]
  phnD (ASA_0112): ABC-type phosphate/phosphonate transporter, periplasmic binding protein [K02044]
  phnE (ASA_0110): ABC-type phosphate/phosphonate transporter, permease component [K02042]
  phnC (ASA_0111): ABC-type phosphate/phosphonate transporter, ATP-binding protein [K02041; EC 7.3.2.2]
  artI (ASA_0656): ABC-type arginine transporter, periplasmic binding protein [K09997]
  artM (ASA_0658): ABC-type arginine transporter, permease protein [K09998]
  artQ (ASA_0657): ABC-type arginine transporter, permease protein [K09999]
  artP (ASA_0655): ABC-type arginine transporter, ATP-binding protein [K10000; EC 7.4.2.1]
  ASA_4388: ABC-type polar amino acid transporter, periplasmic binding protein [K16961]
  ASA_4387: ABC-type polar amino acid transporter, permease protein [K16962]
  ASA_4386: ABC-type polar amino acid transporter, ATP binding protein [K16963]
  ASA_2403: ABC-type amino acid transporter, periplasmic binding protein [K10022]
  hisJ (ASA_2676): ABC-type histidine/lysine/arginine/ornithine transporter, periplasmic binding protein [K10022]
  hisM (ASA_2674): ABC-type histidine/lysine/arginine/ornithine transporter, permease protein [K10023]
  hisQ (ASA_2675): ABC-type histidine/lysine/arginine/ornithine transporter, permease component [K10024]
  hisP (ASA_2677): ABC-type histidine/lysine/arginine/ornithine transporter, ATP-binding protein [K10025; EC 7.4.2.1]
  livK (ASA_4279): ABC-type branched-chain amino acid transporter, periplasmic binding protein [K01999]
  livH (ASA_4280): ABC-type branched-chain amino acid transporter, permease protein [K01997]
  livM (ASA_4281): ABC-type branched-chain amino acid transporter, permease protein [K01998]
  livG (ASA_4282): ABC-type branched-chain amino acid transporter, ATP-binding protein [K01995]
  livF (ASA_4283): ABC-type branched-chain amino acid transporter, ATP-binding protein [K01996]
  nlpA (ASA_2536): NlpA lipoprotein [K02073]
  metQ (ASA_3380): ABC-type methionine transporter, periplasmic binding protein [K02073]
  metI (ASA_3379): ABC-type methionine transporter, permease protein [K02072]
  metN (ASA_3378): ABC-type methionine transporter, ATP-binding subunit [K02071]
  ASA_1482: ABC-type oligopeptide transporter, periplasmic binding protein [K15580]
  oppA (ASA_1698): ABC-type oligopeptide transporter, periplasmic binding protein [K15580]
  oppA (ASA_1879): ABC-type oligopeptide transporter, periplasmic binding protein [K15580]
  mppA (ASA_3625): periplasmic murein peptide-binding protein [K15580]
  oppB (ASA_1699): ABC-type oligopeptide transporter, permease protein [K15581]
  oppC (ASA_1700): ABC-type oligopeptide transporter, permease protein [K15582]
  oppD (ASA_1701): ABC-type oligopeptide transporter, ATP-binding protein [K15583]
  oppF (ASA_1702): ABC-type oligopeptide transporter, ATP-binding protein [K10823]
  sapA (ASA_2427): ABC-type peptide transporter, periplasmic binding protein [K19226]
  sapB (ASA_2428): ABC-type peptide transporter, permease protein [K19227]
  sapC (ASA_2429): ABC-type peptide transporter, permease protein [K19228]
  sapD (ASA_2430): ABC-type peptide transporter, ATP-binding protein [K19229]
  sapF (ASA_2431): ABC-type peptide transporter, ATP-binding protein [K19230]
  appA (ASA_0883): ABC-type oligopeptide transport system, periplasmic binding protein [K13893]
  appC (ASA_0882): ABC-type oligopeptide transport system, permease protein [K13895]
  ASA_1845: iron complex transport system, periplasmic binding protein [K25286]
  ASA_1849: ABC-type Fe3+-siderophore transporter, permease component [K23186]
  ASA_1848: ABC-type Fe3+-siderophore transporter, permease component [K23187]
  ASA_1847: ABC-type Fe3+-siderophore transporter, ATP-binding protein [K23188; EC 7.2.2.17, 7.2.2.-]
  fhuD (ASA_4366): ABC-type hydroxamate-type ferric siderophore transporter, periplasmic binding protein [K23227]
  fhuE (ASA_4367): ABC-type hydroxamate-type ferric siderophore transporter, permease protein [K23228]
  fhuC (ASA_4365): ABC-type hydroxamate-type ferric siderophore transporter, ATP binding protein [K10829; EC 7.2.2.16]
  btuF (ASA_2655): cobalamin binding protein BtuF [K06858]
  btuC (ASA_1637): vitamin B12 import system permease protein BtuC [K06073]
  btuD (ASA_1638): vitamin B12 import ATP-binding protein BtuD [K06074; EC 7.6.2.8]
  znuA (ASA_0558): ABC-type high affinity zinc transporter, periplasmic binding protein [K09815]
  znuB (ASA_0556): ABC-type high affinity zinc transporter, permease component [K09816]
  znuC (ASA_0557): ABC-type high-affinity zinc transporter, ATP-binding protein [K09817; EC 7.2.2.20]
  ASA_1426: ABC-2 type transporter, permease protein [K09690]
  abcA (ASA_1439): ABC-type transporter protein AbcA [K09691; EC 7.5.2.14]
  lolE (ASA_1883): lipoprotein releasing system transmembrane protein LolE [K09808]
  lolE (ASA_1885): Lipoprotein releasing system transmembrane protein LolE [K09808]
  lolD (ASA_1884): Lipoprotein releasing system ATP-binding protein LolD [K09810; EC 7.6.2.-]
  ccmD (ASA_1368): heme exporter protein D [K02196]
  ccmC (ASA_1367): heme chaperone heme-lyase [K02195]
  ccmB (ASA_1366): heme exporter protein B [K02194]
  ccmA (ASA_1365): ATP binding protein of heme exporter A [K02193; EC 7.6.2.5]
  ASA_3824: predicted permease [K07091]
  ASA_3825: predicted permease [K11720]
  ASA_0314: ABC-type transporter, ATP binding protein [K06861; EC 7.5.2.5]
  ftsX (ASA_3959): cell division membrane protein FtsX [K09811]
  ftsE (ASA_3960): cell division ATP-binding protein FtsE [K09812]
  ASA_4374: ABC transporter, permease/ATP-binding protein [K14698; EC 7.-.-.-]
  ASA_4373: ABC transporter, permease/ATP-binding protein [K14699; EC 7.-.-.-]
  msbA (ASA_1551): lipid A export ATP-binding/permease [K11085; EC 7.5.2.6]
  mdlB (ASA_2284): ABC-type multidrug transporter, ATP-binding protein [K18890]
  ASA_1669: toxin secretion ATP-binding protein [K12541]
  cydC (ASA_3051): ABC-type transporter, ATP-binding protein [K16012]
  cydD (ASA_3050): ABC-type transporter, ATP-binding protein [K16013]
  ASA_3004: ABC-type transporter, ATP-binding protein [K05685; EC 7.6.2.-]
  macB (ASA_3590): ABC-type macrolide transporter, fused permease and ATP-binding domains [K05685; EC 7.6.2.-]
  fhuB (ASA_4364): ABC-type hydroxamate-type ferric siderophore transporter, ATP-binding protein [K06159]

## Compounds on the reference map, across all species
Orthophosphate; L-Glutamate; D-Glucose; Heme; Manganese; Glycine; Zinc cation; L-Alanine; L-Lysine; L-Aspartate; Glutathione; Sulfate; L-Arginine; L-Glutamine; L-Serine; Copper; L-Ornithine; L-Phenylalanine; Urea; Nitrite; Sucrose; sn-Glycerol 3-phosphate; D-Fructose; Oligopeptide; Dipeptide; Choline; Glycerol; Biotin; D-Ribose; L-Leucine; Putrescine; L-Histidine; myo-Inositol; N-Acetyl-D-glucosamine; L-Proline; L-Amino acid; D-Mannose; Cobalt ion; D-Xylose; L-Valine; Cellobiose; L-Threonine; Maltose; Adenosine; Lactose; Nitrate; Taurine; Riboflavin; L-Arabinose; HCO3-; Nickel; Inosine; Uridine; Spermidine; Thiosulfate; Deoxyguanosine; D-Galacturonate; Lipopolysaccharide; Thiamine; Xylitol; Guanosine; Mannitol; L-Isoleucine; 5-Aminolevulinate; Pectate; Cytidine; Carnitine; L-Cystine; Raffinose; Erythritol; Deoxyuridine; Deoxyadenosine; Betaine; D-Sorbitol; D-Methionine; Phospholipid; Deoxycytidine; Choline sulfate; Cyclomaltodextrin; alpha,alpha-Trehalose; Orthophosphoric monoester; Hydroxyproline; Inositol 1-phosphate; 4-Trimethylammoniobutanoate; 4-Amino-5-hydroxymethyl-2-methylpyrimidine; Sodium cation; Cyanate; D-Allose; Phthalate; Xylobiose; Bacitracin; Chitobiose; Nopaline; D-Rhamnose; Xanthosine; Lipoprotein; Maltotriose; Maltodextrin; Oleandomycin; Isomaltotriose; Digalacturonate; 2-Aminoethylphosphonate; Galactose oligosaccharide; Methyl beta-D-galactoside; (E)-4-(Trimethylammonio)but-2-enoate; Octopine; Ciprofloxacin; Melibiose; Deoxyinosine; Vitamin B12; Fe(III)hydroxamate; Fe(III)dicitrate; Fe-enterobactin; Molybdate; Norfloxacin; Capsular polysaccharide; Lipo-oligosaccharide; Teichoic acid; Hemine; Sparfloxacin; Moxifloxacin; Polymyxin B; Colistin sulfate; Fe2+; Fe3+; Alkanesulfonate; Coelichelin; AI-2; Mannopine; Nickel(2+); N-Formyl-4-amino-5-aminomethyl-2-methylpyrimidine; alpha-1,5-L-Arabinobiose; alpha-1,5-L-Arabinotriose; alpha-1,5-L-Arabinotetraose; Aldotetraouronic acid; Tungstate; D-Galactofuranose; S-Methyl-L-cysteine; Maltotetraose
